# RNA processing > RNA export > TREX/THO ribonucleoparticle (RNP) trafficking complex > mRNA export adaptor activities

Organism: Arabidopsis thaliana
Source: MapMan bin assignment (MapMan store resource 532)

RNA processing > RNA export > TREX/THO ribonucleoparticle (RNP) trafficking complex > mRNA export adaptor activities > mRNA-binding adaptor (ALY/Tho4) (4):
ALY4, AT1G66260, AT5G02530, AT5G59950

RNA processing > RNA export > TREX/THO ribonucleoparticle (RNP) trafficking complex > mRNA export adaptor activities > UAP56-associated factor (UIEF) (2):
- AT4G10970 (ribosome maturation factor)
- AT4G23910 (uncharacterized protein)

Identifier: 16.3.2.2
Parent bin: RNA processing > RNA export > TREX/THO ribonucleoparticle (RNP) trafficking complex
Child terms with annotated genes: RNA processing > RNA export > TREX/THO ribonucleoparticle (RNP) trafficking complex > mRNA export adaptor activities > mRNA-binding adaptor (ALY/Tho4) (4); RNA processing > RNA export > TREX/THO ribonucleoparticle (RNP) trafficking complex > mRNA export adaptor activities > UAP56-associated factor (UIEF) (2)
